# Cornified envelope formation - Rhodocaloribacter litoris
KEGG pathway rlo04382
Organism: Rhodocaloribacter litoris (Prokaryotes > Bacteria > Rhodothermota > Rhodocaloribacter)
The steps and any description are KEGG's general ones. This genome's genes are matched to them by orthology.
Only part of this genome's gene assignments is listed here.
Class: Organismal Systems > Development and regeneration

Genes:
* GQ464_011505: pyridoxal phosphate-dependent aminotransferase family protein [K00654; EC 2.3.1.50]
* hutH (GQ464_013395): histidine ammonia-lyase [K01745; EC 4.3.1.3]
